Organism: Panagrellus redivivus. Proteins placed by automatic annotation (unreviewed entries).

Member: glutamate synthase (NADH) (EC 1.4.1.14). Genes: A0A7E4W0M7, A0A7E4W0N2
  2 L-glutamate + NAD(+) = L-glutamine + 2-oxoglutarate + NADH + H(+) [RHEA:13753]

Pathway: nitrogen metabolism (energy metabolism) in Panagrellus redivivus.
